Vesicle trafficking > post-Golgi trafficking > vesicle tethering > TRAPP-II complex-specific components
Quercus lobata, MapMan bin assignment (PLAZA 5.0)

Identifier: 22.3.4.6
Parent bin: Vesicle trafficking > post-Golgi trafficking > vesicle tethering
Child terms with annotated genes: Vesicle trafficking > post-Golgi trafficking > vesicle tethering > TRAPP-II complex-specific components > component TRS120/VAN4 (1); Vesicle trafficking > post-Golgi trafficking > vesicle tethering > TRAPP-II complex-specific components > component TRS130/CLUB (1); Vesicle trafficking > post-Golgi trafficking > vesicle tethering > TRAPP-II complex-specific components > component TRAPPC2L (1); Vesicle trafficking > post-Golgi trafficking > vesicle tethering > TRAPP-II complex-specific components > component TRAPPC13 (1); Vesicle trafficking > post-Golgi trafficking > vesicle tethering > TRAPP-II complex-specific components > plant-specific component TRIPP (1)

Vesicle trafficking > post-Golgi trafficking > vesicle tethering > TRAPP-II complex-specific components > component TRS120/VAN4 (1):
- QL02p020149

Vesicle trafficking > post-Golgi trafficking > vesicle tethering > TRAPP-II complex-specific components > component TRS130/CLUB (1):
QL08p019114

Vesicle trafficking > post-Golgi trafficking > vesicle tethering > TRAPP-II complex-specific components > component TRAPPC2L (1):
- LOC115967623 (SNARE-like superfamily protein)

Vesicle trafficking > post-Golgi trafficking > vesicle tethering > TRAPP-II complex-specific components > component TRAPPC13 (1):
- QL05p039635

Vesicle trafficking > post-Golgi trafficking > vesicle tethering > TRAPP-II complex-specific components > plant-specific component TRIPP (1):
LOC115982900
